MapMan bin: External stimuli response > temperature > heat response > cytosolic chaperone (Hsp101)
Species: Brassica napus
Database: MapMan bin assignment (PLAZA 5.0)
Identifier: 26.4.2.3
Parent bin: External stimuli response > temperature > heat response

Genes assigned to this bin (4):
- A07p40110
- C06p33420
- C06p48480
- A07p29460
